GA12 biosynthesis

Organism: Aegilops tauschii
Source: Plant Reactome R-ATA-1119557; GO: gibberellin 12 biosynthetic process (GO:0033470)

Inferred computationally, by protein orthology, from the curated rice pathway; names of forms and residue numbers follow that pathway's proteins.

Parent pathway: Hormone signaling, transport, and metabolism

Steps in order:

Step 1: Ent-kaurene oxidase
Reaction: ent-kaur-16-ene + O2 + NADPH + H+ → H2O + NADP+ + ent-kaur-16-en-19-ol
Location: cytosol
Where:
  ent-kaur-16-ene = ent-kaurene
Leads to: step 2

Step 2: ent-kaur-16-en-19-ol+NADPH+H++O2->ent-kaur-16-en-19-al+NADP++H2O
Reaction: ent-kaur-16-en-19-ol + NADPH + H+ + O2 → ent-kaur-16-en-19-al + NADP+ + H2O
Location: cytosol
Leads to: step 3

Step 3: ent-kaur-16-en-19-al+NADPH+H++O2->ent-kaurenoate+NADP++H2O
Reaction: ent-kaur-16-en-19-al + NADPH + H+ + O2 → ent-kaurenoate + NADP+ + H2O
Location: cytosol
Catalyst: Ent-kaurene oxidase [endoplasmic reticulum membrane], ent-kaurene oxidase activity (EC 1.14.14.86)
Where:
  ent-kaurenoate = ent-kaur-16-en-19-oic acid
  Ent-kaurene oxidase = any of Homologues of ent-kaurene oxidase
  Homologues of ent-kaurene oxidase = any of LOC109786379, AET7Gv20894800, AET2Gv20948700
Leads to: step 4

Step 4: Ent-kaurenoic acid oxidase
Reaction: ent-kaurenoate + O2 + NADPH + H+ → ent-7-alpha-hydroxykaurenoate + H2O + NADP+
Location: cytosol
Catalyst: LOC109777068, ent-kaurenoic acid monooxygenase activity (EC 1.14.14.107)
Where:
  ent-7-alpha-hydroxykaurenoate = ent-7alpha-hydroxykaur-16-en-19-oic acid
Leads to: step 5

Step 5: ent-7-alpha-hydroxykaurenoate+NADPH+H++O2->GA12-aldehyde+NADP++H2O
Reaction: ent-7-alpha-hydroxykaurenoate + NADPH + H+ + O2 → GA12-aldehyde + NADP+ + H2O
Location: cytosol
Catalyst: LOC109777068, obsolete ent-7-alpha-hydroxykaurenoate oxidase activity
Where:
  GA12-aldehyde = gibberellin A12 aldehyde
Leads to: step 6

Step 6: GA12-aldehyde+NADPH+O2->GA12+NADP++H2O
Reaction: GA12-aldehyde + NADPH + H+ + O2 → GA12 + NADP+ + H2O
Location: cytosol
Catalyst: LOC109777068, obsolete gibberellin 12-aldehyde oxidase activity
Where:
  GA12 = gibberellin A12

Members (4): AET2Gv20948700, AET7Gv20894800, LOC109777068, LOC109786379